N(7)-methylguanine-tRNA biosynthesis in Peptoniphilus faecalis

Class: tRNA modification. Proteins placed by automatic annotation (unreviewed entries).

Member: tRNA (guanine(46)-N(7))-methyltransferase (EC 2.1.1.33). Genes: trmB (BIV18_03910, A0A1U7LZK5)
  guanosine(46) in tRNA + S-adenosyl-L-methionine = N(7)-methylguanosine(46) in tRNA + S-adenosyl-L-homocysteine [RHEA:42708]
